Gut microbiome atlas model msp_0088: Purine metabolism
Organism: Butyricimonas sp. Marseille-P3923 (metagenomic species pangenome msp_0088)
56 reactions.
The model file names no subsystems; reactions are grouped by the subsystem or pathway that their identifiers have in BiGG, VMH, KEGG or MetaCyc, so a group may be only a fragment of its pathway.

reaction | equation | compartment | EC | gene rule | PMID
rxn00062: ATP phosphohydrolase (protein-secreting) | H2O + ATP → ADP + Phosphate + H+ | cytosol | 3.6.1.3, 3.6.1.5, 3.6.1.8, 3.6.1.15, 3.6.3.1, 3.6.3.2, 3.6.3.3, 3.6.3.4, 3.6.3.5, 3.6.3.6, 3.6.3.7, 3.6.3.8, 3.6.3.9, 3.6.3.10, 3.6.3.11, 3.6.3.12, 3.6.3.14, 3.6.3.15, 3.6.3.16, 3.6.3.17, 3.6.3.18, 3.6.3.19, 3.6.3.20, 3.6.3.21, 3.6.3.22, 3.6.3.23, 3.6.3.24, 3.6.3.25, 3.6.3.26, 3.6.3.27, 3.6.3.28, 3.6.3.29, 3.6.3.30, 3.6.3.31, 3.6.3.32, 3.6.3.33, 3.6.3.34, 3.6.3.35, 3.6.3.36, 3.6.3.37, 3.6.3.38, 3.6.3.39, 3.6.3.40, 3.6.3.41, 3.6.3.42, 3.6.3.43, 3.6.3.44, 3.6.3.46, 3.6.3.47, 3.6.3.48, 3.6.3.49, 3.6.3.50, 3.6.3.51, 3.6.3.52, 3.6.3.53, 3.6.4.1, 3.6.4.2, 3.6.4.3, 3.6.4.4, 3.6.4.5, 3.6.4.6, 3.6.4.7, 3.6.4.8, 3.6.4.9, 3.6.4.10, 3.6.4.11, 3.6.1.- | - | -
rxn00065: ATP pyrophosphate-lyase (cyclizing) | ATP → PPi + cAMP | cytosol | 4.6.1.1 | - | -
rxn00097: ATP:AMP phosphotransferase | ATP + AMP ⇌ 2 ADP | cytosol | 2.7.4.3 | - | -
rxn00114: ATP:carbamate phosphotransferase | ATP + CO2 + NH3 ⇌ ADP + H+ + Carbamoylphosphate | cytosol | 2.7.2.2 | - | -
rxn00131: AMP phosphoribohydrolase | H2O + AMP ⇌ ribose-5-phosphate + Adenine | cytosol | 3.2.2.4 | - | -
rxn00139: AMP:pyrophosphate phosphoribosyltransferase | PRPP + Adenine → PPi + AMP | cytosol | 2.4.2.7, 2.4.2.8 | - | -
rxn00926: Adenine aminohydrolase | H2O + H+ + Adenine → NH3 + HYXN | cytosol | 3.5.4.2 | - | -
rxn00836: IMP:pyrophosphate phosphoribosyltransferase | PRPP + HYXN → PPi + IMP | cytosol | 2.4.2.8 | - | -
rxn00831: Inosine 5'-monophosphate phosphohydrolase | H2O + IMP → Phosphate + H+ + Inosine | cytosol | 3.1.3.5, 3.1.3.5 | - | -
rxn01358: inosine:orthophosphate ribosyltransferase | Phosphate + H+ + Inosine ⇌ HYXN + Ribose 1-phosphate | cytosol | 2.4.2.1, 2.4.2.15 | - | -
rxn01985: Deoxyinosine:orthophosphate ribosyltransferase | Phosphate + H+ + Deoxyinosine ⇌ HYXN + deoxyribose-1-phosphate | cytosol | 2.4.2.1, 2.4.2.4 | - | -
rxn01446: Deoxyguanosine:orthophosphate ribosyltransferase | Phosphate + H+ + Deoxyguanosine ⇌ Guanine + deoxyribose-1-phosphate | cytosol | 2.4.2.1, 2.4.2.4 | - | -
rxn00915: GMP:pyrophosphate phosphoribosyltransferase | PRPP + Guanine → PPi + GMP | cytosol | 2.4.2.7, 2.4.2.8, 2.4.2.22 | - | -
rxn00239: ATP:(d)GMP phosphotransferase | ATP + GMP ⇌ ADP + GDP | cytosol | 2.7.4.8 | - | -
rxn00913: Guanosine 5'-monophosphate phosphohydrolase | H2O + GMP → Phosphate + H+ + Guanosine | cytosol | 3.1.3.5, 3.1.3.5 | - | -
rxn01548: guanosine:orthophosphate ribosyltransferase | Phosphate + H+ + Guanosine ⇌ Guanine + Ribose 1-phosphate | cytosol | 2.4.2.1, 2.4.2.15 | - | -
rxn01225: Guanine aminohydrolase | H2O + H+ + Guanine → NH3 + XAN | cytosol | 3.5.4.3 | - | -
rxn01544: XMP:pyrophosphate phosphoribosyltransferase | PRPP + XAN → PPi + XMP | cytosol | 2.4.2.22, 2.4.2.8 | - | -
rxn00834: IMP:NAD+ oxidoreductase | H2O + NAD + IMP ⇌ NADH + H+ + XMP | cytosol | 1.1.1.205 | - | -
rxn00916: Xanthosine-5'-phosphate:ammonia ligase (AMP-forming) | ATP + NH3 + XMP ⇌ PPi + AMP + H+ + GMP | cytosol | 6.3.4.1, 6.3.5.2 | - | -
rxn00917: Xanthosine-5'-phosphate:L-glutamine amido-ligase (AMP-forming) | H2O + ATP + L-Glutamine + XMP → PPi + AMP + L-Glutamate + H+ + GMP | cytosol | 6.3.5.2 | - | -
rxn01961: Xanthosine 5'-phosphate phosphohydrolase | H2O + XMP → Phosphate + H+ + Xanthosine | cytosol | 3.1.3.5, 3.1.3.5 | - | -
rxn01649: Xanthosine:orthophosphate ribosyltransferase | Phosphate + H+ + Xanthosine ⇌ XAN + Ribose 1-phosphate | cytosol | 2.4.2.1 | - | -
rxn01138: Adenosine:orthophosphate ribosyltransferase | Phosphate + H+ + Adenosine ⇌ Adenine + Ribose 1-phosphate | cytosol | 2.4.2.1 | - | -
rxn01859: Deoxyadenosine:orthophosphate ribosyltransferase | Phosphate + H+ + Deoxyadenosine ⇌ Adenine + deoxyribose-1-phosphate | cytosol | 2.4.2.1, 2.4.2.4 | - | -
rxn00832: IMP 1,2-hydrolase (decyclizing) | H2O + IMP ⇌ FAICAR | cytosol | 3.5.4.10 | - | -
rxn00838: IMP:L-aspartate ligase (GDP-forming) | GTP + L-Aspartate + IMP ⇌ Phosphate + GDP + 2 H+ + Adenylosuccinate | cytosol | 6.3.4.4 | - | -
rxn00800: N6-(1,2-Dicarboxyethyl)AMP AMP-lyase | Adenylosuccinate ⇌ AMP + Fumarate | cytosol | 4.3.2.2 | - | -
rxn03136: 1-(5'-Phosphoribosyl)-5-amino-4-(N-succinocarboxamide)-imidazole | SAICAR ⇌ Fumarate + AICAR | cytosol | 4.3.2.2 | - | -
rxn03137: 10-Formyltetrahydrofolate:5'-phosphoribosyl-5-amino-4- | 10-Formyltetrahydrofolate + AICAR → Tetrahydrofolate + FAICAR | cytosol | 2.1.2.3 | - | -
rxn00132: Adenosine 5'-monophosphate phosphohydrolase | H2O + AMP → Phosphate + H+ + Adenosine | cytosol | 3.1.3.5, 3.1.3.5 | - | -
rxn00301: Guanosine 5'-triphosphate pyrophosphohydrolase | H2O + GTP → PPi + GMP | cytosol | 3.6.1.8, 3.6.1.19 | - | -
rxn00303: ATP:GTP 3'-pyrophosphotransferase | ATP + GTP → AMP + Guanosine 5'-triphosphate,3'-diphosphate | cytosol | 2.7.6.5 | - | -
rxn00304: GTP:pyruvate O2-phosphotransferase | GDP + Phosphoenolpyruvate → Pyruvate + GTP | cytosol | 2.7.1.40 | - | -
rxn00307: GTP pyrophosphate-lyase (cyclizing) | GTP → PPi + cGMP | cytosol | 4.6.1.1, 4.6.1.2 | - | -
rxn00514: Inosine 5'-triphosphate pyrophosphohydrolase | H2O + ITP → PPi + IMP | cytosol | 3.6.1.8, 3.6.1.19 | - | -
rxn00790: 5-Phosphoribosylamine:pyrophosphate phosphoribosyltransferase | H2O + L-Glutamine + PRPP → PPi + L-Glutamate + 5-Phosphoribosylamine | cytosol | 2.4.2.14 | - | -
rxn02895: 5-Phospho-D-ribosylamine:glycine ligase (ADP-forming) | ATP + Glycine + 5-Phosphoribosylamine → ADP + Phosphate + H+ + GAR | cytosol | 6.3.4.13 | - | -
rxn03004: 10-Formyltetrahydrofolate:5'-phosphoribosylglycinamide | 10-Formyltetrahydrofolate + GAR → H+ + Tetrahydrofolate + N-Formyl-GAR | cytosol | 2.1.2.2 | - | -
rxn03084: 5'-Phosphoribosylformylglycinamide:L-glutamine amido-ligase | H2O + ATP + L-Glutamine + N-Formyl-GAR → ADP + Phosphate + L-Glutamate + H+ + 5'-Phosphoribosylformylglycinamidine | cytosol | 6.3.5.3 | - | -
rxn02937: 2-(Formamido)-N1-(5-phosphoribosyl)acetamidine cyclo-ligase | ATP + 5'-Phosphoribosylformylglycinamidine ⇌ ADP + Phosphate + H+ + AIR | cytosol | 6.3.3.1 | - | -
rxn01962: XTP pyrophosphohydrolase | H2O + XTP → PPi + XMP | cytosol | 3.6.1.19 | - | -
rxn02518: 2'-Deoxyinosine-5'-triphosphate pyrophosphohydrolase | H2O + dITP → PPi + dIMP | cytosol | 3.6.1.19 | - | -
rxn02521: 2',3'-Cyclic AMP 3'-nucleotidohydrolase | H2O + 2',3'-Cyclic AMP → 3'-AMP | cytosol | 3.1.4.16 | - | -
rxn01139: 3'-Adenosine monophosphate phosphohydrolase | H2O + 3'-AMP → Phosphate + H+ + Adenosine | cytosol | 3.1.3.6 | - | -
rxn03147: 1-(5-Phosphoribosyl)-5-amino-4-carboxyimidazole:L-aspartate ligase | ATP + L-Aspartate + 5'-Phosphoribosyl-4-carboxy-5-aminoimidazole → ADP + Phosphate + 2 H+ + SAICAR | cytosol | 6.3.2.6 | - | -
rxn03483: 2',3'-Cyclic GMP 3'-nucleotidohydrolase | H2O + 2',3'-Cyclic GMP → Gp | cytosol | 3.1.4.16 | - | -
rxn01549: Guanosine 3'-phosphate phosphohydrolase | H2O + Gp → Phosphate + H+ + Guanosine | cytosol | 3.1.3.6 | - | -
rxn05115: 5-carboxyamino-1-(5-phospho-D-ribosyl)imidazole carboxymutase | 5'-Phosphoribosyl-4-carboxy-5-aminoimidazole → H+ + 5-phosphoribosyl-5-carboxyaminoimidazole | cytosol | 5.4.99.18 | - | -
rxn05233: Ribonucleotide reductase: GDP | GDP + trdrd → H2O + dGDP + trdox | cytosol | 1.17.4.1 | - | -
rxn01354: dATP:pyruvate O2-phosphotransferase | Phosphoenolpyruvate + dGDP → Pyruvate + dGTP | cytosol | 2.7.1.40 | - | -
rxn01351: 2'-Deoxyguanosine 5'-triphosphate pyrophosphohydrolase | H2O + dGTP → PPi + dGMP | cytosol | 3.6.1.19 | - | -
rxn01445: 2'-Deoxyguanosine 5'-monophosphate phosphohydrolase | H2O + dGMP → Phosphate + H+ + Deoxyguanosine | cytosol | 3.1.3.5, 3.1.3.5 | - | -
rxn01352: dGTP triphosphohydrolase | H+ + Deoxyguanosine + Triphosphate → H2O + dGTP | cytosol | 3.1.5.1 | - | -
rxn01509: ATP:(d)GMP phosphotransferase | ATP + dGMP ⇌ ADP + dGDP | cytosol | 2.7.4.12, 2.7.4.8 | - | -
rxn05234: Ribonucleotide reductase: GTP | GTP + trdrd → H2O + dGTP + trdox | cytosol | 1.17.4.2 | - | -